Galactose metabolism in Streptococcus oralis subsp tigurinus 1366
Subsystem of AGORA2 Streptococcus oralis subsp tigurinus 1366, a genome-scale metabolic model of Streptococcus oralis subsp tigurinus 1366, version 2.01. It holds 10 reactions and 10 genes.

1. 6-phospho-beta-galactosidase, EC 3.2.1.85
   H2O + Lactose 6-phosphate ⇌ 6-Phospho-D-galactose + D-glucose  (cytosol)

2. 6-phospho-beta-galactosidase, EC 3.2.1.85
   H2O + Lactose 6-phosphate ⇌ 6-Phospho-D-galactose + beta D-glucose  (cytosol)
   Genes: H353_RS16020
   MetaNetX MNXR59466

3. galactose-6-phosphate isomerase, EC 5.3.1.26
   6-Phospho-D-galactose ⇌ D-Tagatose 6-phosphate  (cytosol)
   Genes: H353_RS15985 or H353_RS15990
   MetaNetX MNXR55526

4. b-galactosidase, EC 3.2.1.23
   H2O + Lactose → D-Galactose + D-glucose  (cytosol)
   Genes: H353_RS18145
   MetaNetX MNXR93705

5. Galactokinase, EC 2.7.1.6
   ATP + D-Galactose → ADP + D-galactopyranose 1-phosphate + H+  (cytosol)
   Genes: H353_RS13700
   MetaNetX MNXR32659

6. Galactose-1-Phosphate Uridylyltransferase, EC 2.7.7.10, 2.7.7.64
   D-galactopyranose 1-phosphate + H+ + UTP ⇌ Diphosphate + UDP-D-galactose(2-)  (cytosol)
   Genes: H353_RS13705
   Rhea 14212; KEGG R00502; MetaNetX MNXR100014

7. UDPglucose 4-Epimerase, EC 5.1.3.2
   UDPglucose ⇌ UDP-D-galactose(2-)  (cytosol)
   Genes: H353_RS14270
   KEGG R00291; MetaNetX MNXR105057

8. UDPglucose-Hexose-1-Phosphate Uridylyltransferase, EC 2.7.7.12
   D-galactopyranose 1-phosphate + UDPglucose ⇌ D-Glucose 1-phosphate + UDP-D-galactose(2-)  (cytosol)
   KEGG R00955; MetaNetX MNXR105090

9. UTP-Glucose-1-Phosphate Uridylyltransferase, EC 2.7.7.9
   D-Glucose 1-phosphate + H+ + UTP ⇌ Diphosphate + UDPglucose  (cytosol)
   Genes: H353_RS18335
   MetaNetX MNXR69105

10. Tagatose-bisphosphate aldolase, EC 4.1.2.40
   D-Tagatose 1,6-biphosphate ⇌ Dihydroxyacetone phosphate + Glyceraldehyde 3-phosphate  (cytosol)
   Genes: H353_RS16000 or H353_RS18175
   MetaNetX MNXR51075